Organism: Allocatelliglobosispora scoriae. Proteins placed by automatic annotation (unreviewed entries).

Member: 5-amino-6-(D-ribitylamino)uracil--L-tyrosine 4-hydroxyphenyl transferase (EC 2.5.1.147); 7,8-didemethyl-8-hydroxy-5-deazariboflavin synthase (EC 4.3.1.32). Genes: F4553_003653 (A0A841BPT0)
  5-amino-6-(D-ribitylamino)uracil + L-tyrosine + S-adenosyl-L-methionine = 5-amino-5-(4-hydroxybenzyl)-6-(D-ribitylimino)-5,6-dihydrouracil + 2-iminoacetate + 5'-deoxyadenosine + L-methionine + H(+) [RHEA:55200]
  5-amino-5-(4-hydroxybenzyl)-6-(D-ribitylimino)-5,6-dihydrouracil + S-adenosyl-L-methionine = 7,8-didemethyl-8-hydroxy-5-deazariboflavin + 5'-deoxyadenosine + L-methionine + NH4(+) + H(+) [RHEA:55204]

Pathway: coenzyme F0 biosynthesis (cofactor biosynthesis) in Allocatelliglobosispora scoriae.
